Oxidative phosphorylation - Paramecium tetraurelia
KEGG pathway ptm00190
Organism: Paramecium tetraurelia (Eukaryotes > Protists > Alveolates > Ciliates)
Projected from a reference pathway through KEGG orthologs, so not all of it need apply to this organism.
Class: Metabolism > Energy metabolism

Reactions
  Succinate + Quinone => Fumarate + Hydroquinone. Quinone + Succinate <=> Hydroquinone + Fumarate (R02164, EC 1.3.5.1). Catalysed by succinate dehydrogenase (ubiquinone) flavoprotein subunit: GSPATT00000342001, GSPATT00000787001, GSPATT00003663001, GSPATT00007994001, GSPATT00007995001, GSPATT00008605001, GSPATT00035998001, PTMB.181; succinate dehydrogenase (ubiquinone) iron-sulfur subunit: GSPATT00018337001, GSPATT00018791001, GSPATT00032079001, GSPATT00035128001.
  Ubiquinone + NADH + H+ => Ubiquinol + NAD+. Ubiquinone + NADH + H+ + 4 H+ <=> Ubiquinol + NAD+ + 4 H+ (R11945, EC 7.1.1.2). Catalysed by NADH dehydrogenase (ubiquinone) Fe-S protein 1: GSPATT00005337001, GSPATT00009080001, GSPATT00025182001; NADH dehydrogenase (ubiquinone) Fe-S protein 8: GSPATT00009248001, GSPATT00019753001, GSPATT00020065001, GSPATT00022307001; NADH dehydrogenase (ubiquinone) flavoprotein 1: GSPATT00021369001, GSPATT00027584001, GSPATT00032834001, GSPATT00036838001; NADH dehydrogenase (ubiquinone) flavoprotein 2: GSPATT00000259001, GSPATT00000852001, GSPATT00003580001, GSPATT00008679001, PTMB.256c.
  Ubiquinone + Succinate <=> Ubiquinol + Fumarate (R13223, EC 1.3.5.1). Catalysed by succinate dehydrogenase (ubiquinone) flavoprotein subunit: GSPATT00000342001, GSPATT00000787001, GSPATT00003663001, GSPATT00007994001, GSPATT00007995001, GSPATT00008605001, GSPATT00035998001, PTMB.181; succinate dehydrogenase (ubiquinone) iron-sulfur subunit: GSPATT00018337001, GSPATT00018791001, GSPATT00032079001, GSPATT00035128001.

Other genes on the map
  GSPATT00014427001: hypothetical protein [K03937]
  GSPATT00006358001: hypothetical protein [K03939]
  GSPATT00009676001: hypothetical protein [K03939]
  GSPATT00011147001: hypothetical protein [K03939]
  GSPATT00011527001: hypothetical protein [K03939]
  GSPATT00012159001: hypothetical protein [K03946]
  GSPATT00013626001: hypothetical protein [K03946]
  GSPATT00015584001: hypothetical protein [K03946]
  GSPATT00016913001: hypothetical protein [K03946]
  GSPATT00011767001: hypothetical protein [K03949]
  GSPATT00021393001: hypothetical protein [K03949]
  GSPATT00005933001: hypothetical protein [K03953]
  GSPATT00014334001: hypothetical protein [K03953]
  GSPATT00014767001: hypothetical protein [K03953]
  GSPATT00024238001: hypothetical protein [K03955]
  GSPATT00031400001: hypothetical protein [K03955]
  GSPATT00034491001: hypothetical protein [K03955]
  GSPATT00036382001: hypothetical protein [K03955]
  GSPATT00039153001: hypothetical protein [K03955]
  GSPATT00006952001: hypothetical protein [K00411; EC 7.1.1.8]
  GSPATT00012854001: hypothetical protein [K00411; EC 7.1.1.8]
  GSPATT00013163001: hypothetical protein [K00411; EC 7.1.1.8]
  GSPATT00016710001: hypothetical protein [K00411; EC 7.1.1.8]
  GSPATT00010691001: hypothetical protein [K00413]
  GSPATT00016255001: hypothetical protein [K00413]
  GSPATT00019531001: hypothetical protein [K00413]
  GSPATT00039259001: hypothetical protein [K00413]
  GSPATT00039391001: hypothetical protein [K00413]
  GSPATT00017055001: hypothetical protein [K00416]
  GSPATT00027643001: hypothetical protein [K00416]
  GSPATT00032788001: hypothetical protein [K00416]
  GSPATT00035270001: hypothetical protein [K00416]
  GSPATT00037037001: hypothetical protein [K00416]
  GSPATT00039355001: hypothetical protein [K02265]
  GSPATT00030094001: hypothetical protein [K02258]
  GSPATT00031361001: hypothetical protein [K02258]
  GSPATT00006484001: hypothetical protein [K02259; EC 1.17.99.9]
  GSPATT00009789001: hypothetical protein [K02259; EC 1.17.99.9]
  GSPATT00003772001: hypothetical protein [K02260]
  GSPATT00006628001: hypothetical protein [K02260]
  GSPATT00014612001: hypothetical protein [K02260]
  GSPATT00000745001: hypothetical protein [K08738]
  GSPATT00001675001: hypothetical protein [K08738]
  GSPATT00005980001: hypothetical protein [K08738]
  GSPATT00014720001: hypothetical protein [K08738]
  GSPATT00018933001: hypothetical protein [K08738]
  GSPATT00024468001: hypothetical protein [K08738]
  GSPATT00032275001: hypothetical protein [K08738]
  GSPATT00012160001: hypothetical protein [K02132]
  GSPATT00013628001: hypothetical protein [K02132]
  GSPATT00015585001: hypothetical protein [K02132]
  GSPATT00016915001: hypothetical protein [K02132]
  GSPATT00039376001: hypothetical protein [K02132]
  GSPATT00009042001: hypothetical protein [K02133; EC 7.1.2.2]
  GSPATT00017494001: hypothetical protein [K02133; EC 7.1.2.2]
  GSPATT00025220001: hypothetical protein [K02133; EC 7.1.2.2]
  GSPATT00027186001: hypothetical protein [K02133; EC 7.1.2.2]
  GSPATT00038313001: hypothetical protein [K02133; EC 7.1.2.2]
  GSPATT00023292001: hypothetical protein [K02136]
  GSPATT00026399001: hypothetical protein [K02136]
  GSPATT00030639001: hypothetical protein [K02136]
  GSPATT00020008001: hypothetical protein [K02137]
  GSPATT00022244001: hypothetical protein [K02137]
  GSPATT00032582001: hypothetical protein [K02137]
  GSPATT00033855001: hypothetical protein [K02137]
  GSPATT00005945001: hypothetical protein [K02145; EC 7.1.2.2]
  GSPATT00010855001: hypothetical protein [K02145; EC 7.1.2.2]
  GSPATT00014345001: hypothetical protein [K02145; EC 7.1.2.2]
  GSPATT00014675001: hypothetical protein [K02145; EC 7.1.2.2]
  GSPATT00014758001: hypothetical protein [K02145; EC 7.1.2.2]
  GSPATT00022638001: hypothetical protein [K02145; EC 7.1.2.2]
  GSPATT00039196001: hypothetical protein [K02145; EC 7.1.2.2]
  GSPATT00006102001: hypothetical protein [K02147]
  GSPATT00010991001: hypothetical protein [K02147]
  GSPATT00014470001: hypothetical protein [K02147]
  GSPATT00014624001: hypothetical protein [K02147]
  GSPATT00023189001: hypothetical protein [K02148]
  GSPATT00039676001: hypothetical protein [K02148]
  GSPATT00024914001: hypothetical protein [K02149]
  GSPATT00003917001: hypothetical protein [K02150]
  GSPATT00009915001: hypothetical protein [K02150]
  GSPATT00018957001: hypothetical protein [K02150]
  GSPATT00024487001: hypothetical protein [K02150]
  GSPATT00024602001: hypothetical protein [K02150]
  GSPATT00027382001: hypothetical protein [K02150]
  GSPATT00030488001: hypothetical protein [K02150]
  GSPATT00002366001: hypothetical protein [K02151]
  GSPATT00006982001: hypothetical protein [K02152]
  GSPATT00012829001: hypothetical protein [K02152]
  GSPATT00013180001: hypothetical protein [K02152]
  GSPATT00016678001: hypothetical protein [K02152]
  GSPATT00023789001: hypothetical protein [K02144]
  GSPATT00033567001: hypothetical protein [K02144]
  GSPATT00034628001: hypothetical protein [K02144]
  GSPATT00035573001: hypothetical protein [K02144]
  GSPATT00000119001: hypothetical protein [K02154]
  GSPATT00000458001: hypothetical protein [K02154]
  GSPATT00003469001: hypothetical protein [K02154]
  GSPATT00003760001: hypothetical protein [K02154]
  GSPATT00007422001: hypothetical protein [K02154]
  GSPATT00011192001: hypothetical protein [K02154]
  GSPATT00011472001: hypothetical protein [K02154]
  GSPATT00013558001: hypothetical protein [K02154]
  GSPATT00014998001: hypothetical protein [K02154]
  GSPATT00015279001: hypothetical protein [K02154]
  GSPATT00016839001: hypothetical protein [K02154]
  GSPATT00018094001: hypothetical protein [K02154]
  GSPATT00018402001: hypothetical protein [K02154]
  GSPATT00018870001: hypothetical protein [K02154]
  GSPATT00028971001: hypothetical protein [K02154]
  GSPATT00031737001: hypothetical protein [K02154]
  GSPATT00036763001: hypothetical protein [K02154]
  VATA1 (PTMB.372c): Vacuolar proton ATPase subunit a [K02154]
  PTMB.85c: Vacuolar proton ATPase subunit a [K02154]
  GSPATT00006320001: hypothetical protein [K02155]
  GSPATT00009649001: hypothetical protein [K02155]
  GSPATT00011116001: hypothetical protein [K02155]
  GSPATT00011561001: hypothetical protein [K02155]
  GSPATT00012750001: hypothetical protein [K02155]
  GSPATT00013256001: hypothetical protein [K02155]
  GSPATT00018209001: hypothetical protein [K03661]
  GSPATT00029090001: hypothetical protein [K03661]
  GSPATT00031194001: hypothetical protein [K03661]
  GSPATT00011191001: hypothetical protein [K02146]
  GSPATT00011473001: hypothetical protein [K02146]
  GSPATT00004323001: hypothetical protein [K02153]
  GSPATT00005737001: hypothetical protein [K02153]
  GSPATT00007864001: hypothetical protein [K02153]
  GSPATT00019014001: hypothetical protein [K02153]
  GSPATT00001997001: hypothetical protein [K01507; EC 3.6.1.1]
  GSPATT00017569001: hypothetical protein [K01507; EC 3.6.1.1]
